# Nutrient uptake > sulfur assimilation > sulfite detoxification

Organism: Hordeum vulgare
Source: MapMan bin assignment (PLAZA 5.0)

Nutrient uptake > sulfur assimilation > sulfite detoxification > sulfite oxidase (1):
Horvu_MOREX_7H01G327000

Identifier: 25.2.2
Parent bin: Nutrient uptake > sulfur assimilation
Child terms with annotated genes: Nutrient uptake > sulfur assimilation > sulfite detoxification > sulfite oxidase (1)
